Pathway: Ribosome - Alkalicoccobacillus gibsonii
KEGG pathway bgi03010
Organism: Alkalicoccobacillus gibsonii (Prokaryotes > Bacteria > Bacilli > Alkalicoccobacillus)
Derived from the reference map by orthology, which does not show that the pathway is active here.
Class: Genetic Information Processing > Translation

[Genes]
  BGM20_05170: 30S ribosomal protein S1 [K02945]
  BGM20_02640: 30S ribosomal protein S2 [K02967]
  BGM20_15560: 30S ribosomal protein S3 [K02982]
  BGM20_08790: 30S ribosomal protein S4 [K02986]
  BGM20_15615: 30S ribosomal protein S5 [K02988]
  BGM20_14710: 30S ribosomal protein S6 [K02990]
  BGM20_15505: 30S ribosomal protein S7 [K02992]
  BGM20_15600: 30S ribosomal protein S8 [K02994]
  BGM20_15705: 30S ribosomal protein S9 [K02996]
  BGM20_15525: 30S ribosomal protein S10 [K02946]
  BGM20_15665: 30S ribosomal protein S11 [K02948]
  BGM20_15500: 30S ribosomal protein S12 [K02950]
  BGM20_15660: 30S ribosomal protein S13 [K02952]
  rpsN (BGM20_15595): 30S ribosomal protein S14 [K02954]
  BGM20_19715: 30S ribosomal protein S14 [K02954]
  BGM20_02735: 30S ribosomal protein S15 [K02956]
  BGM20_02385: 30S ribosomal protein S16 [K02959]
  BGM20_15575: 30S ribosomal protein S17 [K02961]
  BGM20_14700: 30S ribosomal protein S18 [K02963]
  BGM20_15550: 30S ribosomal protein S19 [K02965]
  BGM20_06550: 30S ribosomal protein S20 [K02968]
  BGM20_06480: 30S ribosomal protein S21 [K02970]
  BGM20_15465: 50S ribosomal protein L1 [K02863]
  BGM20_15545: 50S ribosomal protein L2 [K02886]
  BGM20_15530: 50S ribosomal protein L3 [K02906]
  BGM20_15535: 50S ribosomal protein L4 [K02926]
  BGM20_15590: 50S ribosomal protein L5 [K02931]
  BGM20_15605: 50S ribosomal protein L6 [K02933]
  BGM20_15475: 50S ribosomal protein L7/L12 [K02935]
  BGM20_14535: 50S ribosomal protein L9 [K02939]
  BGM20_15470: 50S ribosomal protein L10 [K02864]
  BGM20_15460: 50S ribosomal protein L11 [K02867]
  BGM20_15700: 50S ribosomal protein L13 [K02871]
  BGM20_15580: 50S ribosomal protein L14 [K02874]
  BGM20_15565: 50S ribosomal protein L16 [K02878]
  BGM20_15675: 50S ribosomal protein L17 [K02879]
  BGM20_15610: 50S ribosomal protein L18 [K02881]
  BGM20_02410: 50S ribosomal protein L19 [K02884]
  BGM20_08370: 50S ribosomal protein L20 [K02887]
  BGM20_07905: 50S ribosomal protein L21 [K02888]
  BGM20_15555: 50S ribosomal protein L22 [K02890]
  BGM20_15540: 50S ribosomal protein L23 [K02892]
  BGM20_15585: 50S ribosomal protein L24 [K02895]
  BGM20_15115: 50S ribosomal protein L25/general stress protein Ctc [K02897]
  BGM20_07895: 50S ribosomal protein L27 [K02899]
  BGM20_02300: 50S ribosomal protein L28 [K02902]
  BGM20_15570: 50S ribosomal protein L29 [K02904]
  BGM20_15620: 50S ribosomal protein L30 [K02907]
  BGM20_12755: 50S ribosomal protein L31 [K02909]
  BGM20_09305: 50S ribosomal protein L31 [K02909]
  BGM20_01915: 50S ribosomal protein L32 [K02911]
  BGM20_15445: 50S ribosomal protein L33 [K02913]
  BGM20_05655: 50S ribosomal protein L33 [K02913]
  BGM20_06225: 50S ribosomal protein L33 [K02913]
  BGM20_14790: 50S ribosomal protein L34 [K02914]
  BGM20_08375: 50S ribosomal protein L35 [K02916]
  BGM20_15655: 50S ribosomal protein L36 [K02919]
  BGM20_15495: 50S ribosomal protein L7 [K07590]
  BGM20_15790: 16S ribosomal RNA [K01977]
  BGM20_18050: 16S ribosomal RNA [K01977]
  BGM20_14830: 16S ribosomal RNA [K01977]
  BGM20_15745: 16S ribosomal RNA [K01977]
  BGM20_15280: 16S ribosomal RNA [K01977]
  BGM20_09565: 16S ribosomal RNA [K01977]
  BGM20_14945: 16S ribosomal RNA [K01977]
  BGM20_15340: 16S ribosomal RNA [K01977]
  BGM20_15805: 16S ribosomal RNA [K01977]
  BGM20_19555: 16S ribosomal RNA [K01977]
  BGM20_09560: 23S ribosomal RNA [K01980]
  BGM20_15345: 23S ribosomal RNA [K01980]
  BGM20_15795: 23S ribosomal RNA [K01980]
  BGM20_14960: 23S ribosomal RNA [K01980]
  BGM20_14845: 23S ribosomal RNA [K01980]
  BGM20_18055: 23S ribosomal RNA [K01980]
  BGM20_15810: 23S ribosomal RNA [K01980]
  BGM20_15285: 23S ribosomal RNA [K01980]
  BGM20_15750: 23S ribosomal RNA [K01980]
  BGM20_19560: 23S ribosomal RNA [K01980]
  rrf (BGM20_15290): 5S ribosomal RNA [K01985]
  rrf (BGM20_14850): 5S ribosomal RNA [K01985]
  rrf (BGM20_15800): 5S ribosomal RNA [K01985]
  rrf (BGM20_09555): 5S ribosomal RNA [K01985]
  rrf (BGM20_19565): 5S ribosomal RNA [K01985]
  rrf (BGM20_14965): 5S ribosomal RNA [K01985]
  rrf (BGM20_15350): 5S ribosomal RNA [K01985]
  rrf (BGM20_15755): 5S ribosomal RNA [K01985]
  rrf (BGM20_15815): 5S ribosomal RNA [K01985]
  rrf (BGM20_18060): 5S ribosomal RNA [K01985]
